A KEGG organism pathway
Organism: Bordetella flabilis (Prokaryotes > Bacteria > Betaproteobacteria > Bordetella)
Genes are placed on KEGG's reference pathway by orthology. The organism may not use every step.

Reaction sequence 1 (genes listed for only part of it):
(1) S,S-Dimethyl-beta-propiothetin => 3-(Methylthio)propanoate. Reaction R10333. No gene is listed for this step.
(2) 3-(Methylthio)propanoate => 3-(Methylthio)propanoyl-CoA. ATP + 3-(Methylthio)propanoate + CoA <=> AMP + Diphosphate + 3-(Methylthio)propanoyl-CoA (R10820, EC 6.2.1.44). Catalysed by 3-(methylthio)propionyl---CoA ligase: BAU07_03135.
(3) 3-(Methylthio)propanoyl-CoA => 3-(Methylthio)acryloyl-CoA. 3-(Methylthio)propanoyl-CoA + Acceptor <=> 3-(Methylthio)acryloyl-CoA + Reduced acceptor (R11130, EC 1.3.99.41). Catalysed by 3-(methylsulfanyl)propanoyl-CoA dehydrogenase: BAU07_08365.
(4) 3-(Methylthio)acryloyl-CoA => Methanethiol + Acetaldehyde. Reaction R10936. No gene is listed for this step.

Further reactions:
* Sulfate <=> Adenylyl sulfate. ATP + Sulfate <=> Diphosphate + Adenylyl sulfate (R00529, EC 2.7.7.4). Catalysed by sulfate adenylyltransferase subunit 1: BAU07_08405; sulfate adenylyltransferase subunit 2: BAU07_08400.
* 3'-Phosphoadenylyl sulfate => Sulfite. Thioredoxin + 3'-Phosphoadenylyl sulfate <=> Thioredoxin disulfide + Sulfite + Adenosine 3',5'-bisphosphate (R02021, EC 1.8.4.8). Catalysed by phosphoadenosine phosphosulfate reductase: BAU07_08395.
* Sulfite <=> Hydrogen sulfide. Hydrogen sulfide + 3 NADP+ + 3 H2O <=> Sulfite + 3 NADPH + 3 H+ (R00858, EC 1.8.1.2). Catalysed by sulfite reductase (NADPH) hemoprotein beta-component: BAU07_19545.
* L-Serine => O-Acetyl-L-serine. L-Serine + Acetyl-CoA <=> O-Acetyl-L-serine + CoA (R00586, EC 2.3.1.30). Catalysed by serine O-acetyltransferase: BAU07_18535.
* Thiosulfate => Sulfate. Thiosulfate + 5 H2O + 8 Ferricytochrome c <=> 2 Sulfate + 8 Ferrocytochrome c + 10 H+ (R10151). Catalysed by sulfane dehydrogenase subunit SoxC: BAU07_03115, BAU07_15750; S-disulfanyl-L-cysteine oxidoreductase SoxD: BAU07_03110, BAU07_15745.
* Sulfite => Sulfate. Sulfite + Oxygen + H2O <=> Sulfate + Hydrogen peroxide (R00533, EC 1.8.3.1). Catalysed by sulfite oxidase: BAU07_04490.
* Sulfite => Sulfate. Sulfite + Quinone + H2O <=> Sulfate + Hydroquinone (R11487, EC 1.8.5.6). Catalysed by sulfite dehydrogenase (quinone) subunit SoeA: BAU07_14105; sulfite dehydrogenase (quinone) subunit SoeB: BAU07_14100; sulfite dehydrogenase (quinone) subunit SoeC: BAU07_14095.
* Thiosulfate => Sulfite. Thiosulfate + Cyanide ion <=> Sulfite + Thiocyanate (R01931, EC 2.8.1.1). Catalysed by thiosulfate/3-mercaptopyruvate sulfurtransferase: BAU07_08890, BAU07_13070, BAU07_14605.
* L-Homoserine => O-Succinyl-L-homoserine. Succinyl-CoA + L-Homoserine <=> CoA + O-Succinyl-L-homoserine (R01777, EC 2.3.1.46). Catalysed by homoserine O-acetyltransferase/O-succinyltransferase: BAU07_23335.

Other genes on the map:
* BAU07_01505: thiosulfate transporter subunit [K02048]
* BAU07_08375: sulfate transporter subunit [K23163]
* BAU07_01500: sulfate ABC transporter permease subunit CysT [K02046]
* BAU07_08380: sulfate ABC transporter permease subunit CysT [K02046]
* BAU07_01495: sulfate ABC transporter permease subunit CysW [K02047]
* BAU07_08385: sulfate ABC transporter permease subunit CysW [K02047]
* BAU07_08390: sulfate ABC transporter ATP-binding protein [K02045; EC 7.3.2.3]
* BAU07_25385: taurine ABC transporter substrate-binding protein [K15551]
* BAU07_25390: ABC transporter permease [K15552]
* BAU07_08705: myristoyl transferase [K15553]
* BAU07_08725: myristoyl transferase [K15553]
* BAU07_12155: ABC transporter substrate-binding protein [K15553]
* BAU07_14525: nitrate ABC transporter substrate-binding protein [K15553]
* BAU07_20145: ABC transporter substrate-binding protein [K15553]
* BAU07_25990: nitrate ABC transporter substrate-binding protein [K15553]
* BAU07_08715: ABC transporter permease [K15554]
* BAU07_12165: ABC transporter permease [K15554]
* BAU07_14530: sulfonate ABC transporter [K15554]
* BAU07_14535: taurine ABC transporter permease [K15554]
* BAU07_20135: ABC transporter permease [K15554]
* BAU07_26000: ABC transporter permease [K15554]
* BAU07_08720: mannosyltransferase [K15555; EC 7.6.2.14]
* BAU07_12160: ATP-binding protein [K15555; EC 7.6.2.14]
* BAU07_14540: sulfonate ABC transporter ATP-binding protein [K15555; EC 7.6.2.14]
* BAU07_20140: mannosyltransferase [K15555; EC 7.6.2.14]
* BAU07_25995: sulfonate ABC transporter ATP-binding protein [K15555; EC 7.6.2.14]

The pathway described above: Sulfur metabolism - Bordetella flabilis
KEGG pathway bfz00920
Class: Metabolism > Energy metabolism
